UDP-alpha-D-glucuronate biosynthesis in Raineyella fluvialis

Class: Nucleotide-sugar biosynthesis. Proteins placed by automatic annotation (unreviewed entries).

Sub-pathway: UDP-alpha-D-glucuronate from UDP-alpha-D-glucose
Step 1 of 1: UDP-glucose 6-dehydrogenase (EC 1.1.1.22). Genes: Rai3103_06775 (A0A5Q2F9Q1)
  UDP-alpha-D-glucose + 2 NAD(+) + H2O = UDP-alpha-D-glucuronate + 2 NADH + 3 H(+) [RHEA:23596]
